Organism: Fragaria x ananassa
Source: PlantRegMap
Method: promoter scan with the factor's binding motif, no further support

Genes with the motif in their promoter (781):
FANhyb_icon20546012_s.1.g00001.1, FANhyb_rscf00004092.1.g00001.1, FANhyb_rscf00002201.1.g00002.1, FANhyb_icon00004426_a.1.g00001.1, FANhyb_icon00009361_a.1.g00001.1, FANhyb_rscf00000020.1.g00033.1, FANhyb_icon00018661_a.1.g00001.1, FANhyb_rscf00000110.1.g00002.1, FANhyb_rscf00000452.1.g00004.1, FANhyb_rscf00000749.1.g00005.1, FANhyb_rscf00000991.1.g00001.1, FANhyb_rscf00000626.1.g00006.1, FANhyb_icon00010575_a.1.g00001.1, FANhyb_rscf00000192.1.g00001.1, FANhyb_rscf00000744.1.g00002.1, FANhyb_rscf00000381.1.g00009.1, FANhyb_rscf00001765.1.g00001.1, FANhyb_rscf00000556.1.g00010.1, FANhyb_rscf00000161.1.g00006.1, FANhyb_rscf00003820.1.g00001.1, FANhyb_iscf00393793_1_s.1.g00001.1, FANhyb_rscf00001126.1.g00004.1, FANhyb_rscf00001700.1.g00003.1, FANhyb_rscf00002340.1.g00002.1, FANhyb_rscf00001652.1.g00002.1,
FANhyb_icon00001651_a.1.g00001.1, FANhyb_icon00009917_a.1.g00001.1, FANhyb_icon00000805_a.1.g00001.1, FANhyb_rscf00000804.1.g00001.1, FANhyb_rscf00001948.1.g00004.1, FANhyb_rscf00002313.1.g00002.1, FANhyb_rscf00000212.1.g00023.1, FANhyb_rscf00007133.1.g00001.1, FANhyb_rscf00000276.1.g00004.1, FANhyb_icon19163271_o.1.g00001.1, FANhyb_rscf00001065.1.g00007.1, FANhyb_rscf00006155.1.g00001.1, FANhyb_rscf00004418.1.g00002.1, FANhyb_icon00003454_a.1.g00001.1, FANhyb_icon00006539_a.1.g00001.1, FANhyb_icon00006605_a.1.g00001.1, FANhyb_rscf00001082.1.g00002.1, FANhyb_rscf00000015.1.g00003.1, FANhyb_rscf00000231.1.g00005.1, FANhyb_rscf00000014.1.g00008.1, FANhyb_rscf00002778.1.g00001.1, FANhyb_rscf00004806.1.g00001.1, FANhyb_rscf00000035.1.g00010.1, FANhyb_rscf00006088.1.g00001.1, FANhyb_rscf00007369.1.g00001.1,
FANhyb_rscf00000005.1.g00044.1, FANhyb_rscf00000454.1.g00006.1, FANhyb_icon00005317_a.1.g00001.1, FANhyb_rscf00001974.1.g00001.1, FANhyb_rscf00000113.1.g00015.1, FANhyb_icon00006319_a.1.g00001.1, FANhyb_rscf00001344.1.g00004.1, FANhyb_icon00000446_a.1.g00001.1, FANhyb_rscf00000220.1.g00008.1, FANhyb_rscf00000435.1.g00001.1, FANhyb_rscf00001069.1.g00005.1, FANhyb_rscf00004782.1.g00001.1, FANhyb_rscf00001360.1.g00002.1, FANhyb_rscf00001504.1.g00002.1, FANhyb_rscf00000429.1.g00011.1, FANhyb_rscf00000588.1.g00003.1, FANhyb_icon00017281_a.1.g00001.1, FANhyb_rscf00000405.1.g00003.1, FANhyb_icon00026075_a.1.g00001.1, FANhyb_icon00003427_a.1.g00001.1, FANhyb_rscf00000035.1.g00025.1, FANhyb_rscf00003202.1.g00001.1, FANhyb_icon00003086_a.1.g00001.1, FANhyb_rscf00000202.1.g00009.1, FANhyb_rscf00000058.1.g00011.1,
FANhyb_rscf00001496.1.g00002.1, FANhyb_icon00015436_a.1.g00001.1, FANhyb_rscf00000931.1.g00006.1, FANhyb_icon00045829_a.1.g00001.1, FANhyb_rscf00000250.1.g00007.1, FANhyb_rscf00002874.1.g00001.1, FANhyb_rscf00000107.1.g00009.1, FANhyb_icon00030527_a.1.g00001.1, FANhyb_rscf00000814.1.g00007.1, FANhyb_icon00002456_a.1.g00001.1, FANhyb_icon00005321_a.1.g00001.1, FANhyb_rscf00002754.1.g00002.1, FANhyb_rscf00006095.1.g00001.1, FANhyb_rscf00000267.1.g00003.1, FANhyb_rscf00001651.1.g00001.1, FANhyb_rscf00001403.1.g00001.1, FANhyb_rscf00000266.1.g00002.1, FANhyb_icon00014399_a.1.g00001.1, FANhyb_rscf00002350.1.g00003.1, FANhyb_icon00020308_a.1.g00001.1, FANhyb_rscf00000282.1.g00011.1, FANhyb_rscf00000637.1.g00008.1, FANhyb_rscf00000452.1.g00002.1, FANhyb_rscf00000013.1.g00014.1, FANhyb_rscf00006399.1.g00001.1,
FANhyb_rscf00000105.1.g00001.1, FANhyb_rscf00000248.1.g00003.1, FANhyb_rscf00000063.1.g00013.1, FANhyb_rscf00001848.1.g00001.1, FANhyb_icon00005072_a.1.g00001.1, FANhyb_rscf00003874.1.g00001.1, FANhyb_rscf00000442.1.g00004.1, FANhyb_icon00000073_a.1.g00001.1, FANhyb_icon00014937_a.1.g00001.1, FANhyb_rscf00005343.1.g00001.1, FANhyb_rscf00000166.1.g00004.1, FANhyb_rscf00002273.1.g00001.1, FANhyb_rscf00000621.1.g00003.1, FANhyb_rscf00000294.1.g00012.1, FANhyb_icon00014813_a.1.g00001.1, FANhyb_rscf00000567.1.g00004.1, FANhyb_icon00007529_a.1.g00001.1, FANhyb_rscf00000079.1.g00012.1, FANhyb_rscf00000020.1.g00009.1, FANhyb_rscf00000931.1.g00005.1, FANhyb_rscf00000059.1.g00003.1, FANhyb_rscf00000035.1.g00009.1, FANhyb_rscf00000004.1.g00035.1, FANhyb_rscf00006471.1.g00001.1, FANhyb_rscf00000016.1.g00004.1,
FANhyb_rscf00000012.1.g00021.1, FANhyb_rscf00002782.1.g00002.1, FANhyb_rscf00005434.1.g00001.1, FANhyb_rscf00000280.1.g00011.1, FANhyb_rscf00000513.1.g00008.1, FANhyb_rscf00002313.1.g00001.1, FANhyb_icon00005052_a.1.g00001.1, FANhyb_rscf00000016.1.g00013.1, FANhyb_rscf00006181.1.g00002.1, FANhyb_rscf00000236.1.g00008.1, FANhyb_icon00000969_a.1.g00001.1, FANhyb_rscf00000156.1.g00015.1, FANhyb_rscf00000040.1.g00011.1, FANhyb_rscf00000080.1.g00005.1, FANhyb_icon00017301_a.1.g00001.1, FANhyb_icon00011414_a.1.g00001.1, FANhyb_rscf00001762.1.g00003.1, FANhyb_icon00021085_a.1.g00001.1, FANhyb_rscf00000667.1.g00004.1, FANhyb_rscf00000836.1.g00004.1, FANhyb_icon19783897_s.1.g00001.1, FANhyb_rscf00000491.1.g00002.1, FANhyb_rscf00000106.1.g00014.1, FANhyb_rscf00006662.1.g00002.1, FANhyb_icon19318859_s.1.g00001.1,
FANhyb_rscf00001377.1.g00002.1, FANhyb_rscf00000775.1.g00005.1, FANhyb_rscf00000248.1.g00008.1, FANhyb_icon00004197_a.1.g00001.1, FANhyb_rscf00000142.1.g00002.1, FANhyb_icon00011798_a.1.g00001.1, FANhyb_rscf00001228.1.g00004.1, FANhyb_rscf00006266.1.g00001.1, FANhyb_rscf00001439.1.g00003.1, FANhyb_rscf00000385.1.g00003.1, FANhyb_rscf00000452.1.g00001.1, FANhyb_rscf00007416.1.g00001.1, FANhyb_rscf00000129.1.g00021.1, FANhyb_rscf00001892.1.g00002.1, FANhyb_rscf00000047.1.g00015.1, FANhyb_rscf00001538.1.g00002.1, FANhyb_icon00011436_a.1.g00001.1, FANhyb_icon00002693_a.1.g00001.1, FANhyb_icon00002839_a.1.g00001.1, FANhyb_rscf00000906.1.g00005.1, FANhyb_rscf00000404.1.g00012.1, FANhyb_rscf00003505.1.g00001.1, FANhyb_rscf00001167.1.g00003.1, FANhyb_rscf00000192.1.g00002.1, FANhyb_rscf00001638.1.g00003.1,
FANhyb_rscf00000884.1.g00005.1, FANhyb_rscf00003212.1.g00001.1, FANhyb_rscf00000041.1.g00006.1, FANhyb_icon00009035_a.1.g00001.1, FANhyb_icon00018742_a.1.g00001.1, FANhyb_icon00015144_a.1.g00001.1, FANhyb_rscf00000127.1.g00008.1, FANhyb_icon00024254_a.1.g00001.1, FANhyb_rscf00000142.1.g00004.1, FANhyb_rscf00000361.1.g00004.1, FANhyb_rscf00000006.1.g00031.1, FANhyb_rscf00005922.1.g00002.1, FANhyb_rscf00000232.1.g00009.1, FANhyb_rscf00000135.1.g00009.1, FANhyb_rscf00000330.1.g00001.1, FANhyb_rscf00000171.1.g00006.1, FANhyb_icon00013632_a.1.g00001.1, FANhyb_icon00000292_a.1.g00001.1, FANhyb_rscf00000554.1.g00011.1, FANhyb_rscf00000723.1.g00003.1, FANhyb_rscf00001347.1.g00003.1, FANhyb_rscf00006912.1.g00001.1, FANhyb_icon00012577_a.1.g00001.1, FANhyb_rscf00001707.1.g00003.1, FANhyb_rscf00000631.1.g00002.1,
FANhyb_rscf00000053.1.g00006.1, FANhyb_rscf00006086.1.g00001.1, FANhyb_rscf00006289.1.g00001.1, FANhyb_rscf00000745.1.g00005.1, FANhyb_icon00009698_a.1.g00001.1, FANhyb_rscf00000457.1.g00002.1, FANhyb_icon20011511_s.1.g00001.1, FANhyb_icon00022873_a.1.g00001.1, FANhyb_icon19845485_s.1.g00001.1, FANhyb_rscf00000011.1.g00023.1, FANhyb_icon00000489_a.1.g00001.1, FANhyb_icon17729019_s.1.g00001.1, FANhyb_rscf00000216.1.g00010.1, FANhyb_icon00029806_a.1.g00001.1, FANhyb_rscf00000097.1.g00013.1, FANhyb_rscf00000746.1.g00003.1, FANhyb_rscf00003833.1.g00002.1, FANhyb_rscf00000372.1.g00007.1, FANhyb_icon00007408_a.1.g00001.1, FANhyb_rscf00000048.1.g00010.1, FANhyb_rscf00001581.1.g00001.1, FANhyb_icon00024855_a.1.g00001.1, FANhyb_icon17716299_o.1.g00001.1, FANhyb_rscf00001661.1.g00002.1, FANhyb_rscf00000360.1.g00005.1,
FANhyb_icon00003801_a.1.g00001.1, FANhyb_rscf00000055.1.g00007.1, FANhyb_icon00012084_a.1.g00001.1, FANhyb_rscf00000923.1.g00002.1, FANhyb_rscf00001584.1.g00002.1, FANhyb_rscf00000007.1.g00013.1, FANhyb_rscf00001615.1.g00003.1, FANhyb_rscf00002190.1.g00003.1, FANhyb_icon00000698_a.1.g00001.1, FANhyb_rscf00000081.1.g00006.1, FANhyb_rscf00001117.1.g00004.1, FANhyb_rscf00001025.1.g00006.1, FANhyb_rscf00001216.1.g00004.1, FANhyb_rscf00001079.1.g00002.1, FANhyb_rscf00000426.1.g00005.1, FANhyb_rscf00000436.1.g00003.1, FANhyb_rscf00001834.1.g00002.1, FANhyb_rscf00004425.1.g00001.1, FANhyb_rscf00003158.1.g00001.1, FANhyb_rscf00001526.1.g00003.1, FANhyb_rscf00007329.1.g00001.1, FANhyb_rscf00000988.1.g00004.1, FANhyb_rscf00000668.1.g00002.1, FANhyb_rscf00003424.1.g00002.1, FANhyb_icon00004298_a.1.g00001.1,
FANhyb_icon00014599_a.1.g00001.1, FANhyb_icon00001856_a.1.g00001.1, FANhyb_rscf00000426.1.g00004.1, FANhyb_rscf00000019.1.g00011.1, FANhyb_icon00045459_a.1.g00001.1, FANhyb_rscf00000249.1.g00006.1, FANhyb_rscf00005002.1.g00001.1, FANhyb_rscf00000584.1.g00001.1, FANhyb_icon00003564_a.1.g00001.1, FANhyb_rscf00000598.1.g00002.1, FANhyb_icon00007289_a.1.g00001.1, FANhyb_icon00019746_a.1.g00001.1, FANhyb_rscf00002012.1.g00002.1, FANhyb_rscf00000460.1.g00007.1, FANhyb_rscf00000831.1.g00009.1, FANhyb_rscf00005455.1.g00001.1, FANhyb_rscf00000329.1.g00002.1, FANhyb_rscf00000288.1.g00004.1, FANhyb_icon00011926_a.1.g00001.1, FANhyb_icon00010397_a.1.g00001.1, FANhyb_rscf00000336.1.g00009.1, FANhyb_rscf00000812.1.g00001.1, FANhyb_rscf00000008.1.g00048.1, FANhyb_rscf00003663.1.g00001.1, FANhyb_rscf00003517.1.g00001.1,
FANhyb_rscf00002700.1.g00001.1, FANhyb_rscf00001666.1.g00002.1, FANhyb_icon00019517_a.1.g00001.1, FANhyb_rscf00001896.1.g00001.1, FANhyb_rscf00000071.1.g00013.1, FANhyb_rscf00000119.1.g00013.1, FANhyb_rscf00004383.1.g00001.1, FANhyb_rscf00000324.1.g00006.1, FANhyb_icon00000889_a.1.g00001.1, FANhyb_rscf00006003.1.g00001.1, FANhyb_icon00024481_a.1.g00001.1, FANhyb_rscf00000057.1.g00001.1, FANhyb_rscf00000174.1.g00009.1, FANhyb_rscf00000745.1.g00004.1, FANhyb_rscf00004793.1.g00001.1, FANhyb_rscf00000003.1.g00001.1, FANhyb_rscf00000054.1.g00021.1, FANhyb_rscf00000247.1.g00003.1, FANhyb_rscf00002431.1.g00001.1, FANhyb_rscf00000578.1.g00003.1, FANhyb_rscf00000468.1.g00012.1, FANhyb_rscf00000166.1.g00001.1, FANhyb_rscf00000386.1.g00001.1, FANhyb_rscf00001231.1.g00007.1, FANhyb_rscf00006372.1.g00001.1,
FANhyb_rscf00000113.1.g00016.1, FANhyb_rscf00005248.1.g00001.1, FANhyb_rscf00000256.1.g00012.1, FANhyb_icon00010831_a.1.g00001.1, FANhyb_icon00038233_a.1.g00001.1, FANhyb_rscf00000058.1.g00012.1, FANhyb_rscf00002605.1.g00001.1, FANhyb_icon00000120_a.1.g00001.1, FANhyb_icon00010336_a.1.g00001.1, FANhyb_rscf00005127.1.g00001.1, FANhyb_rscf00001326.1.g00003.1, FANhyb_rscf00006953.1.g00001.1, FANhyb_icon00009358_a.1.g00001.1, FANhyb_rscf00000119.1.g00012.1, FANhyb_icon00010153_a.1.g00001.1, FANhyb_icon00020092_a.1.g00001.1, FANhyb_rscf00000449.1.g00001.1, FANhyb_rscf00000439.1.g00005.1, FANhyb_rscf00000300.1.g00015.1, FANhyb_rscf00000026.1.g00001.1, FANhyb_rscf00000178.1.g00013.1, FANhyb_icon00013267_a.1.g00001.1, FANhyb_icon00006515_a.1.g00001.1, FANhyb_rscf00004121.1.g00002.1, FANhyb_rscf00007581.1.g00001.1,
FANhyb_icon19490073_s.1.g00001.1, FANhyb_rscf00000130.1.g00010.1, FANhyb_rscf00000007.1.g00004.1, FANhyb_rscf00007311.1.g00002.1, FANhyb_icon00000465_a.1.g00001.1, FANhyb_rscf00000273.1.g00008.1, FANhyb_rscf00000185.1.g00004.1, FANhyb_rscf00000065.1.g00021.1, FANhyb_icon00009523_a.1.g00001.1, FANhyb_rscf00000364.1.g00004.1, FANhyb_rscf00001594.1.g00003.1, FANhyb_icon00000809_a.1.g00001.1, FANhyb_rscf00000162.1.g00014.1, FANhyb_icon00004495_a.1.g00002.1, FANhyb_rscf00006560.1.g00001.1, FANhyb_icon00049144_a.1.g00001.1, FANhyb_rscf00000065.1.g00011.1, FANhyb_rscf00000502.1.g00003.1, FANhyb_icon00000899_a.1.g00001.1, FANhyb_rscf00005522.1.g00001.1, FANhyb_rscf00000182.1.g00002.1, FANhyb_rscf00000161.1.g00018.1, FANhyb_rscf00000161.1.g00019.1, FANhyb_rscf00001297.1.g00002.1, FANhyb_rscf00002046.1.g00002.1,
FANhyb_icon00011646_a.1.g00001.1, FANhyb_rscf00005953.1.g00001.1, FANhyb_rscf00003613.1.g00001.1, FANhyb_rscf00002524.1.g00002.1, FANhyb_rscf00000398.1.g00012.1, FANhyb_rscf00001009.1.g00005.1, FANhyb_rscf00000323.1.g00003.1, FANhyb_rscf00000151.1.g00012.1, FANhyb_rscf00000115.1.g00002.1, FANhyb_rscf00000143.1.g00007.1, FANhyb_rscf00000041.1.g00025.1, FANhyb_rscf00005552.1.g00001.1, FANhyb_rscf00000403.1.g00002.1, FANhyb_rscf00000006.1.g00026.1, FANhyb_rscf00002217.1.g00001.1, FANhyb_rscf00000246.1.g00001.1, FANhyb_rscf00000667.1.g00001.1, FANhyb_rscf00002615.1.g00002.1, FANhyb_rscf00002289.1.g00001.1, FANhyb_rscf00000818.1.g00005.1, FANhyb_rscf00000367.1.g00003.1, FANhyb_rscf00000065.1.g00010.1, FANhyb_icon00005975_a.1.g00001.1, FANhyb_rscf00001548.1.g00002.1, FANhyb_rscf00000192.1.g00011.1,
FANhyb_icon00009296_a.1.g00001.1, FANhyb_rscf00004955.1.g00001.1, FANhyb_rscf00000728.1.g00003.1, FANhyb_rscf00002023.1.g00002.1, FANhyb_rscf00000178.1.g00012.1, FANhyb_rscf00001075.1.g00004.1, FANhyb_rscf00003663.1.g00002.1, FANhyb_rscf00004157.1.g00001.1, FANhyb_rscf00000187.1.g00018.1, FANhyb_rscf00001122.1.g00002.1, FANhyb_icon00003851_a.1.g00001.1, FANhyb_icon00005606_a.1.g00001.1, FANhyb_rscf00000299.1.g00002.1, FANhyb_icon18525027_s.1.g00001.1, FANhyb_icon00003199_a.1.g00001.1, FANhyb_rscf00000071.1.g00014.1, FANhyb_icon00014254_a.1.g00001.1, FANhyb_rscf00000260.1.g00006.1, FANhyb_rscf00001280.1.g00003.1, FANhyb_rscf00004987.1.g00001.1, FANhyb_icon20337947_s.1.g00001.1, FANhyb_rscf00001030.1.g00001.1, FANhyb_rscf00001064.1.g00007.1, FANhyb_rscf00000647.1.g00002.1, FANhyb_icon00015176_a.1.g00001.1,
FANhyb_rscf00006460.1.g00001.1, FANhyb_rscf00007221.1.g00001.1, FANhyb_rscf00003498.1.g00002.1, FANhyb_rscf00002858.1.g00001.1, FANhyb_rscf00001142.1.g00003.1, FANhyb_icon00000600_a.1.g00001.1, FANhyb_rscf00001669.1.g00003.1, FANhyb_rscf00000894.1.g00001.1, FANhyb_icon00003585_a.1.g00001.1, FANhyb_rscf00000305.1.g00005.1, FANhyb_rscf00001040.1.g00003.1, FANhyb_rscf00000202.1.g00015.1, FANhyb_rscf00000120.1.g00007.1, FANhyb_rscf00000082.1.g00018.1, FANhyb_rscf00000320.1.g00006.1, FANhyb_rscf00000607.1.g00007.1, FANhyb_rscf00000240.1.g00012.1, FANhyb_icon00008780_a.1.g00001.1, FANhyb_rscf00001065.1.g00006.1, FANhyb_rscf00000282.1.g00006.1, FANhyb_rscf00000106.1.g00013.1, FANhyb_icon00037562_a.1.g00001.1, FANhyb_rscf00000041.1.g00016.1, FANhyb_rscf00004085.1.g00001.1, FANhyb_rscf00001309.1.g00003.1,
FANhyb_rscf00003964.1.g00001.1, FANhyb_rscf00005800.1.g00001.1, FANhyb_icon00020907_a.1.g00001.1, FANhyb_icon00018738_a.1.g00001.1, FANhyb_icon00003240_a.1.g00001.1, FANhyb_icon00023645_a.1.g00001.1, FANhyb_rscf00000325.1.g00004.1, FANhyb_rscf00002184.1.g00002.1, FANhyb_rscf00002686.1.g00002.1, FANhyb_rscf00006734.1.g00001.1, FANhyb_rscf00002033.1.g00001.1, FANhyb_rscf00000215.1.g00001.1, FANhyb_rscf00004209.1.g00001.1, FANhyb_rscf00001418.1.g00002.1, FANhyb_rscf00000825.1.g00003.1, FANhyb_rscf00000165.1.g00002.1, FANhyb_icon00021258_a.1.g00001.1, FANhyb_icon18803741_o.1.g00001.1, FANhyb_icon00000941_a.1.g00001.1, FANhyb_rscf00001116.1.g00003.1, FANhyb_rscf00002536.1.g00002.1, FANhyb_icon00000787_a.1.g00001.1, FANhyb_rscf00005783.1.g00001.1, FANhyb_rscf00006459.1.g00002.1, FANhyb_rscf00000228.1.g00003.1,
FANhyb_rscf00000129.1.g00020.1, FANhyb_rscf00000244.1.g00015.1, FANhyb_icon00007688_a.1.g00001.1, FANhyb_rscf00002018.1.g00001.1, FANhyb_rscf00007413.1.g00001.1, FANhyb_rscf00000590.1.g00009.1, FANhyb_rscf00001122.1.g00001.1, FANhyb_rscf00000092.1.g00007.1, FANhyb_rscf00004353.1.g00001.1, FANhyb_rscf00000037.1.g00031.1, FANhyb_rscf00000513.1.g00001.1, FANhyb_icon19140491_s.1.g00001.1, FANhyb_rscf00001990.1.g00002.1, FANhyb_icon00000184_a.1.g00002.1, FANhyb_rscf00005293.1.g00001.1, FANhyb_rscf00001926.1.g00003.1, FANhyb_rscf00000323.1.g00015.1, FANhyb_rscf00000709.1.g00005.1, FANhyb_rscf00004483.1.g00001.1, FANhyb_rscf00001505.1.g00001.1, FANhyb_rscf00006354.1.g00001.1, FANhyb_rscf00001995.1.g00001.1, FANhyb_rscf00001636.1.g00002.1, FANhyb_rscf00001847.1.g00001.1, FANhyb_rscf00006634.1.g00001.1,
FANhyb_rscf00000573.1.g00002.1, FANhyb_rscf00000578.1.g00008.1, FANhyb_rscf00001390.1.g00001.1, FANhyb_rscf00000507.1.g00003.1, FANhyb_icon00039877_a.1.g00001.1, FANhyb_rscf00000507.1.g00001.1, FANhyb_icon00024792_a.1.g00001.1, FANhyb_rscf00000255.1.g00012.1, FANhyb_icon00007190_a.1.g00001.1, FANhyb_icon00005212_a.1.g00001.1, FANhyb_rscf00000787.1.g00007.1, FANhyb_rscf00000151.1.g00005.1, FANhyb_icon00021420_a.1.g00001.1, FANhyb_icon00004808_a.1.g00001.1, FANhyb_rscf00007150.1.g00001.1, FANhyb_icon00010060_a.1.g00001.1, FANhyb_icon00004164_a.1.g00001.1, FANhyb_rscf00000094.1.g00025.1, FANhyb_rscf00002942.1.g00001.1, FANhyb_rscf00000151.1.g00016.1, FANhyb_rscf00000883.1.g00002.1, FANhyb_rscf00002751.1.g00002.1, FANhyb_icon00039740_a.1.g00001.1, FANhyb_rscf00007531.1.g00001.1, FANhyb_rscf00001003.1.g00005.1,
FANhyb_icon00005053_a.1.g00001.1, FANhyb_rscf00007379.1.g00001.1, FANhyb_rscf00002671.1.g00001.1, FANhyb_rscf00000024.1.g00032.1, FANhyb_rscf00003059.1.g00001.1, FANhyb_icon16802767_s.1.g00001.1, FANhyb_rscf00001781.1.g00001.1, FANhyb_rscf00000662.1.g00001.1, FANhyb_rscf00000256.1.g00007.1, FANhyb_rscf00002821.1.g00002.1, FANhyb_rscf00000545.1.g00003.1, FANhyb_rscf00000876.1.g00004.1, FANhyb_rscf00000703.1.g00002.1, FANhyb_rscf00000328.1.g00006.1, FANhyb_rscf00000110.1.g00014.1, FANhyb_rscf00001387.1.g00002.1, FANhyb_rscf00000054.1.g00019.1, FANhyb_icon00013543_a.1.g00001.1, FANhyb_icon00024753_a.1.g00001.1, FANhyb_rscf00007115.1.g00001.1, FANhyb_icon00018726_a.1.g00001.1, FANhyb_icon00008090_a.1.g00001.1, FANhyb_rscf00004488.1.g00001.1, FANhyb_icon00005149_a.1.g00001.1, FANhyb_rscf00001581.1.g00002.1,
FANhyb_rscf00000835.1.g00003.1, FANhyb_icon00013820_a.1.g00001.1, FANhyb_icon00005307_a.1.g00001.1, FANhyb_rscf00000749.1.g00003.1, FANhyb_rscf00001406.1.g00001.1, FANhyb_rscf00000702.1.g00001.1, FANhyb_rscf00000713.1.g00002.1, FANhyb_rscf00000584.1.g00002.1, FANhyb_rscf00000242.1.g00002.1, FANhyb_icon18745069_o.1.g00001.1, FANhyb_rscf00001209.1.g00003.1, FANhyb_rscf00000850.1.g00005.1, FANhyb_rscf00000457.1.g00006.1, FANhyb_icon00044428_a.1.g00001.1, FANhyb_iscf00012330_s.1.g00001.1, FANhyb_rscf00005059.1.g00002.1, FANhyb_rscf00006827.1.g00001.1, FANhyb_rscf00000254.1.g00003.1, FANhyb_rscf00000089.1.g00006.1, FANhyb_rscf00000005.1.g00001.1, FANhyb_rscf00001274.1.g00002.1, FANhyb_rscf00001206.1.g00001.1, FANhyb_rscf00000349.1.g00003.1, FANhyb_rscf00001528.1.g00004.1, FANhyb_icon00008048_a.1.g00001.1,
FANhyb_icon00000764_a.1.g00001.1, FANhyb_rscf00007327.1.g00001.1, FANhyb_rscf00000070.1.g00010.1, FANhyb_rscf00000001.1.g00008.1, FANhyb_rscf00000037.1.g00012.1, FANhyb_icon00013099_a.1.g00001.1, FANhyb_rscf00000789.1.g00003.1, FANhyb_rscf00000194.1.g00018.1, FANhyb_icon00001337_a.1.g00001.1, FANhyb_rscf00000565.1.g00001.1, FANhyb_rscf00000452.1.g00003.1, FANhyb_rscf00002753.1.g00001.1, FANhyb_rscf00000005.1.g00020.1, FANhyb_icon00014522_a.1.g00001.1, FANhyb_rscf00001594.1.g00002.1, FANhyb_rscf00000900.1.g00005.1, FANhyb_rscf00003367.1.g00001.1, FANhyb_icon00001031_a.1.g00001.1, FANhyb_rscf00002042.1.g00001.1, FANhyb_rscf00004011.1.g00001.1, FANhyb_rscf00000113.1.g00014.1, FANhyb_rscf00000282.1.g00012.1, FANhyb_rscf00000763.1.g00002.1, FANhyb_rscf00000758.1.g00006.1, FANhyb_icon00009055_a.1.g00001.1,
FANhyb_icon00001662_a.1.g00001.1, FANhyb_rscf00001305.1.g00002.1, FANhyb_rscf00000573.1.g00005.1, FANhyb_icon00005372_a.1.g00001.1, FANhyb_icon00042102_a.1.g00001.1, FANhyb_rscf00003274.1.g00001.1, FANhyb_rscf00001412.1.g00002.1, FANhyb_icon00018413_a.1.g00001.1, FANhyb_rscf00003554.1.g00001.1, FANhyb_icon00021405_a.1.g00001.1, FANhyb_rscf00000679.1.g00003.1, FANhyb_rscf00005059.1.g00001.1, FANhyb_icon00002531_a.1.g00001.1, FANhyb_rscf00000215.1.g00016.1, FANhyb_rscf00000457.1.g00001.1, FANhyb_rscf00000005.1.g00021.1, FANhyb_icon00005867_a.1.g00001.1, FANhyb_icon00018071_a.1.g00001.1, FANhyb_rscf00001023.1.g00002.1, FANhyb_icon00001720_a.1.g00001.1, FANhyb_icon00019402_a.1.g00001.1, FANhyb_rscf00002943.1.g00001.1, FANhyb_rscf00001621.1.g00003.1, FANhyb_rscf00001845.1.g00001.1, FANhyb_rscf00000062.1.g00013.1,
FANhyb_rscf00000260.1.g00010.1, FANhyb_rscf00000006.1.g00036.1, FANhyb_rscf00000070.1.g00015.1, FANhyb_rscf00006737.1.g00001.1, FANhyb_icon00015482_a.1.g00001.1, FANhyb_icon00000999_a.1.g00001.1, FANhyb_icon00019570_a.1.g00001.1, FANhyb_rscf00000794.1.g00001.1, FANhyb_rscf00001075.1.g00003.1, FANhyb_icon00008218_a.1.g00001.1, FANhyb_rscf00000369.1.g00004.1, FANhyb_rscf00003990.1.g00001.1, FANhyb_rscf00005956.1.g00001.1, FANhyb_rscf00002370.1.g00001.1, FANhyb_rscf00007030.1.g00001.1, FANhyb_rscf00007344.1.g00001.1, FANhyb_rscf00000749.1.g00004.1, FANhyb_rscf00000793.1.g00003.1, FANhyb_rscf00001270.1.g00001.1, FANhyb_rscf00000216.1.g00008.1, FANhyb_icon00012367_a.1.g00001.1, FANhyb_rscf00000235.1.g00001.1, FANhyb_rscf00001045.1.g00005.1, FANhyb_rscf00000065.1.g00024.1, FANhyb_rscf00000329.1.g00011.1,
FANhyb_rscf00000294.1.g00002.1, FANhyb_icon18768077_s.1.g00001.1, FANhyb_rscf00002304.1.g00001.1, FANhyb_rscf00000120.1.g00003.1, FANhyb_icon00002069_a.1.g00001.1, FANhyb_rscf00001383.1.g00002.1, FANhyb_rscf00000063.1.g00021.1, FANhyb_rscf00001291.1.g00002.1, FANhyb_rscf00001823.1.g00001.1, FANhyb_icon00000549_a.1.g00001.1, FANhyb_icon00004698_a.1.g00001.1, FANhyb_rscf00000249.1.g00005.1, FANhyb_rscf00000246.1.g00010.1, FANhyb_rscf00000520.1.g00006.1, FANhyb_icon00003680_a.1.g00001.1, FANhyb_icon20024869_s.1.g00001.1, FANhyb_icon00001245_a.1.g00001.1, FANhyb_rscf00000967.1.g00003.1, FANhyb_icon00064877_a.1.g00001.1, FANhyb_icon00036936_a.1.g00001.1, FANhyb_rscf00001621.1.g00001.1, FANhyb_rscf00000091.1.g00016.1, FANhyb_rscf00006558.1.g00001.1, FANhyb_rscf00000397.1.g00008.1, FANhyb_rscf00001160.1.g00001.1,
FANhyb_rscf00000054.1.g00013.1, FANhyb_icon00023819_a.1.g00001.1, FANhyb_icon00014251_a.1.g00001.1, FANhyb_icon00019362_a.1.g00001.1, FANhyb_rscf00000065.1.g00012.1, FANhyb_icon00027888_a.1.g00001.1, FANhyb_rscf00000075.1.g00008.1, FANhyb_rscf00000559.1.g00003.1, FANhyb_rscf00001038.1.g00003.1, FANhyb_icon00010175_a.1.g00001.1, FANhyb_icon00007350_a.1.g00001.1, FANhyb_iscf00236935_s.1.g00001.1, FANhyb_rscf00000454.1.g00001.1, FANhyb_rscf00002068.1.g00002.1, FANhyb_rscf00000545.1.g00004.1, FANhyb_rscf00000338.1.g00012.1, FANhyb_icon00012078_a.1.g00001.1, FANhyb_rscf00004226.1.g00001.1, FANhyb_rscf00000811.1.g00004.1, FANhyb_rscf00000547.1.g00004.1, FANhyb_rscf00000174.1.g00010.1, FANhyb_icon00003283_a.1.g00001.1, FANhyb_rscf00002143.1.g00001.1, FANhyb_rscf00000079.1.g00011.1, FANhyb_rscf00000031.1.g00017.1,
FANhyb_icon19623335_s.1.g00001.1, FANhyb_rscf00000418.1.g00010.1, FANhyb_rscf00001178.1.g00002.1, FANhyb_rscf00002711.1.g00001.1, FANhyb_rscf00000017.1.g00031.1, FANhyb_icon18525025_s.1.g00001.1, FANhyb_rscf00003024.1.g00001.1, FANhyb_rscf00000314.1.g00004.1, FANhyb_rscf00000325.1.g00006.1, FANhyb_icon00020849_a.1.g00001.1, FANhyb_rscf00000854.1.g00009.1, FANhyb_rscf00003313.1.g00001.1, FANhyb_rscf00007462.1.g00001.1, FANhyb_icon00015510_a.1.g00001.1, FANhyb_rscf00000813.1.g00002.1, FANhyb_rscf00000096.1.g00003.1, FANhyb_rscf00000092.1.g00008.1, FANhyb_rscf00006755.1.g00001.1, FANhyb_icon00008401_a.1.g00001.1, FANhyb_rscf00001501.1.g00002.1, FANhyb_rscf00005579.1.g00001.1, FANhyb_icon00000773_a.1.g00001.1, FANhyb_icon00001483_a.1.g00001.1, FANhyb_rscf00006662.1.g00001.1, FANhyb_rscf00000081.1.g00001.1,
FANhyb_rscf00000228.1.g00001.1, FANhyb_rscf00000260.1.g00007.1, FANhyb_rscf00002119.1.g00001.1, FANhyb_rscf00001628.1.g00002.1, FANhyb_icon00046882_a.1.g00001.1, FANhyb_icon00011673_a.1.g00001.1, FANhyb_rscf00000098.1.g00009.1, FANhyb_icon00008750_a.1.g00001.1, FANhyb_icon00039780_a.1.g00001.1, FANhyb_rscf00000337.1.g00002.1, FANhyb_icon00026753_a.1.g00001.1, FANhyb_icon20400535_s.1.g00001.1, FANhyb_rscf00000921.1.g00004.1, FANhyb_rscf00000384.1.g00009.1, FANhyb_rscf00000552.1.g00004.1, FANhyb_rscf00001426.1.g00002.1, FANhyb_rscf00000340.1.g00008.1, FANhyb_icon00006910_a.1.g00001.1, FANhyb_rscf00000251.1.g00012.1, FANhyb_rscf00001168.1.g00003.1, FANhyb_rscf00000138.1.g00016.1, FANhyb_rscf00000590.1.g00004.1, FANhyb_rscf00000221.1.g00006.1, FANhyb_rscf00000282.1.g00004.1, FANhyb_rscf00000508.1.g00008.1,
FANhyb_rscf00002655.1.g00001.1, FANhyb_rscf00000017.1.g00017.1, FANhyb_rscf00007369.1.g00002.1, FANhyb_rscf00000084.1.g00019.1, FANhyb_icon00018213_a.1.g00001.1, FANhyb_rscf00000342.1.g00009.1, FANhyb_rscf00001917.1.g00002.1, FANhyb_rscf00000380.1.g00006.1, FANhyb_iscf00351964_s.1.g00001.1, FANhyb_rscf00000793.1.g00004.1, FANhyb_rscf00000012.1.g00022.1, FANhyb_rscf00007475.1.g00001.1, FANhyb_rscf00000334.1.g00007.1, FANhyb_rscf00000288.1.g00005.1, FANhyb_rscf00002512.1.g00002.1, FANhyb_rscf00000463.1.g00001.1, FANhyb_icon15126837_s.1.g00001.1, FANhyb_rscf00001472.1.g00001.1, FANhyb_rscf00001954.1.g00001.1, FANhyb_rscf00000800.1.g00004.1, FANhyb_rscf00001528.1.g00003.1, FANhyb_rscf00005204.1.g00001.1, FANhyb_rscf00000872.1.g00008.1, FANhyb_rscf00000006.1.g00004.1, FANhyb_rscf00003353.1.g00001.1,
FANhyb_rscf00000032.1.g00024.1, FANhyb_rscf00000004.1.g00034.1, FANhyb_icon00004771_a.1.g00001.1, FANhyb_rscf00003171.1.g00001.1, FANhyb_rscf00000463.1.g00011.1, FANhyb_rscf00000192.1.g00014.1, FANhyb_rscf00000404.1.g00013.1, FANhyb_rscf00002870.1.g00002.1, FANhyb_rscf00000245.1.g00005.1, FANhyb_rscf00002140.1.g00002.1, FANhyb_rscf00000108.1.g00011.1, FANhyb_rscf00000138.1.g00005.1, FANhyb_rscf00000234.1.g00010.1, FANhyb_rscf00000957.1.g00005.1, FANhyb_rscf00000392.1.g00007.1, FANhyb_rscf00000526.1.g00002.1, FANhyb_rscf00000171.1.g00005.1, FANhyb_rscf00000083.1.g00002.1, FANhyb_rscf00000523.1.g00002.1, FANhyb_rscf00000807.1.g00004.1, FANhyb_rscf00000113.1.g00022.1, FANhyb_rscf00000824.1.g00006.1, FANhyb_rscf00000557.1.g00007.1, FANhyb_rscf00000619.1.g00004.1, FANhyb_rscf00000150.1.g00007.1,
FANhyb_icon00003649_a.1.g00001.1, FANhyb_rscf00005407.1.g00001.1, FANhyb_rscf00000009.1.g00020.1, FANhyb_rscf00000183.1.g00009.1, FANhyb_icon00004458_a.1.g00001.1, FANhyb_icon00010433_a.1.g00001.1

Regulon: FANhyb_rscf00000174.1.g00004.1 targets
